Organism: Grimontia celer. Proteins placed by automatic annotation (unreviewed entries).

Sub-pathway: L-glutamate and succinate from L-arginine
Step 4 of 5: succinylglutamate-semialdehyde dehydrogenase (EC 1.2.1.71). Genes: astD (GCE9029_04493, A0A128FCS1)
  N-succinyl-L-glutamate 5-semialdehyde + NAD(+) + H2O = N-succinyl-L-glutamate + NADH + 2 H(+) [RHEA:10812]
Step 5 of 5: succinylglutamate desuccinylase (EC 3.5.1.96). Genes: astE (GCE9029_01157, A0A128EXQ4)
  N-succinyl-L-glutamate + H2O = L-glutamate + succinate [RHEA:15169]

Pathway: L-arginine degradation via AST pathway (amino-acid degradation) in Grimontia celer.
